Organism: Zoysia japonica ssp. nagirizaki
Source: MapMan bin assignment (PLAZA 5.0)

Genes assigned to this bin (3):
- Zjn_sc00008.1.g04970.1.sm.mk
- Zjn_sc00022.1.g03400.1.sm.mkhc
- Zjn_sc00007.1.g06980.1.sm.mk

MapMan bin: Cell wall organisation > pectin > rhamnogalacturonan I > biosynthesis > beta-1,4-galactosyltransferase
Identifier: 21.3.2.1.3
Parent bin: Cell wall organisation > pectin > rhamnogalacturonan I > biosynthesis
